EMBL GEMs Bacillus aquimaris TF 12 TF12: Starch metabolism
Organism: Bacillus aquimaris TF 12 TF12
3 reactions and 2 genes.
The model file names no subsystems; reactions are grouped by the subsystem or pathway that their identifiers have in BiGG, VMH, KEGG or MetaCyc, so a group may be only a fragment of its pathway.

1. Starch hydrolysis by alpha-1,4-amylase and alpha-1,6 pullulanase (AMYe)
   499 H2O + Starch n=1200 repeat units (300 repeat units amylose, 900 repeat units amylopectin, corresponds to potatoe starch) -> 100 D-Glucose + 100 Maltose + 300 Maltotriose  (extracellular space)
   Genes: WP_064092229.1 and WP_064092692.1

2. Amylose hydrolysis by alpha-1,4-amylase (AMYLe)
   199 H2O + Amylose (n=300 repeat units, alpha-1,4-glc) -> 100 D-Glucose + 100 Maltose  (extracellular space)
   Genes: WP_064092229.1

3. Pullulane hydrolysis by alpha-1,6 pullulanase and ? (PULLe)
   399 H2O + Pullulan (n=1200 repeat units, alpha-1,4 and alph-1,6 bounds) -> 400 Maltotriose  (extracellular space)
   Genes: WP_064092692.1

Genes: WP_064092229.1, WP_064092692.1